Tricarboxylic acid cycle in Paenimyroides ummariense

Class: Carbohydrate metabolism. Proteins placed by automatic annotation (unreviewed entries).

Sub-pathway: (S)-malate from fumarate
Step 1 of 1: fumarate hydratase (EC 4.2.1.2). Genes: fumC (SAMN05421741_1553, A0A1I5GXJ4)
  (S)-malate = fumarate + H2O [RHEA:12460]

Sub-pathway: oxaloacetate from (S)-malate (quinone route)
Step 1 of 1: malate dehydrogenase (quinone) (EC 1.1.5.4). Genes: mqo (SAMN05421741_10486, A0A1I4YBG7)
  (S)-malate + a quinone = a quinol + oxaloacetate [RHEA:46012]

Sub-pathway: isocitrate from oxaloacetate
Step 1 of 2: citrate synthase (unknown stereospecificity) (EC 2.3.3.16); citrate (Si)-synthase (EC 2.3.3.1). Genes: SAMN05421741_10938 (A0A1I5B2S1)
  oxaloacetate + acetyl-CoA + H2O = citrate + CoA + H(+) [RHEA:16845]
Step 2 of 2: aconitate hydratase (EC 4.2.1.3). Genes: SAMN05421741_12625 (A0A1I5FA99)
  citrate = D-threo-isocitrate [RHEA:10336]

Sub-pathway: succinate from succinyl-CoA (ligase route)
Step 1 of 1: succinate--CoA ligase (ADP-forming) (EC 6.2.1.5); succinate--CoA ligase (GDP-forming) (EC 6.2.1.4). Genes: sucC (SAMN05421741_10386, A0A1I4XQ64), sucD (SAMN05421741_11465, A0A1I5D490)
  succinate + ATP + CoA = succinyl-CoA + ADP + phosphate [RHEA:17661]
  GTP + succinate + CoA = succinyl-CoA + GDP + phosphate [RHEA:22120]
